Fatty Acid Oxidation (Steareate) (SMP0376309)

Organism: Bacteroides sp. 1_1_30
Category: Metabolite Pathway / Metabolic
Propagated by homology from SMP0121353

Description
Fatty acid oxidation is also known as beta-oxidation. Fatty acids are an important energy source because they are anhydrous and can be reduced. Fatty acids are good sources of energy as they yield more energy than carbohydrates. The fatty acid oxidation pathway degrades fatty acids into acetyl-CoA under anaerobic and aerobic conditions. Enzymes of this pathway can process short and long chain fatty acids. The first step in the pathway is the conversion of acyl-CoA to enoyl-CoA. The pathway continues in a cycle, each turn removing two carbon atoms from the input acyl-CoA to produce acetyl-CoA. Each turn also produces NADH.

Reactions among these elements
1. Stearoyl-CoA + Hydrogen Ion + an oxidized electron-transfer flavoprotein  => Reduced electron-transfer flavoprotein + (2E)-Octadecenoyl-CoA

Proteins
AMP-binding protein; 3-oxoacyl-[acyl-carrier-protein] synthase 1

Genes in the diagram
menB, HMPREF0127_02396, HMPREF0127_01894, HMPREF0127_00778

Compounds and other labels in the diagram
(2E)-Octadecenoyl-CoA; 3-hydroxyoctadecanoyl-CoA; 3-Oxooctadecanoyl-CoA; Acetyl-CoA; Adenosine monophosphate; Adenosine triphosphate; an oxidized electron-transfer flavoprotein ; Coenzyme A; Fatty acid; Hydrogen Ion; NAD; NADH; Protein; Reduced electron-transfer flavoprotein; Stearic acid; Stearoyl-CoA; Water